# Amino sugar and nucleotide sugar metabolism - Litorivicinus lipolyticus
KEGG pathway llp00520
Organism: Litorivicinus lipolyticus (Prokaryotes > Bacteria > other Gammaproteobacteria > Litorivicinus)
The steps and any description are KEGG's general ones. This genome's genes are matched to them by orthology.
Class: Metabolism > Glycan biosynthesis and metabolism

UDP-MurNAc biosynthesis, Fru-6P => UDP-MurNAc (module M00995, complete in this genome):
1. D-Fructose 6-phosphate => D-Glucosamine 6-phosphate. L-Glutamine + D-Fructose 6-phosphate <=> L-Glutamate + D-Glucosamine 6-phosphate (R00768, EC 2.6.1.16). Catalysed by glutamine---fructose-6-phosphate transaminase (isomerizing): glmS (GH975_00560).
2. D-Glucosamine 6-phosphate <=> alpha-D-Glucosamine 1-phosphate. alpha-D-Glucosamine 1-phosphate <=> D-Glucosamine 6-phosphate (R02060, EC 5.4.2.10). Catalysed by phosphoglucosamine mutase: glmM (GH975_02320).
3. alpha-D-Glucosamine 1-phosphate => N-Acetyl-alpha-D-glucosamine 1-phosphate. Acetyl-CoA + alpha-D-Glucosamine 1-phosphate <=> CoA + N-Acetyl-alpha-D-glucosamine 1-phosphate (R05332, EC 2.3.1.157). Catalysed by bifunctional UDP-N-acetylglucosamine pyrophosphorylase / glucosamine-1-phosphate N-acetyltransferase: glmU (GH975_00565).
4. N-Acetyl-alpha-D-glucosamine 1-phosphate => UDP-N-acetyl-alpha-D-glucosamine. UTP + N-Acetyl-alpha-D-glucosamine 1-phosphate <=> Diphosphate + UDP-N-acetyl-alpha-D-glucosamine (R00416, EC 2.7.7.23). Catalysed by bifunctional UDP-N-acetylglucosamine pyrophosphorylase / glucosamine-1-phosphate N-acetyltransferase: glmU.
5. UDP-N-acetyl-alpha-D-glucosamine => UDP-N-acetyl-3-(1-carboxyvinyl)-D-glucosamine. Phosphoenolpyruvate + UDP-N-acetyl-alpha-D-glucosamine <=> UDP-N-acetyl-3-(1-carboxyvinyl)-D-glucosamine + Orthophosphate (R00660, EC 2.5.1.7). Catalysed by UDP-N-acetylglucosamine 1-carboxyvinyltransferase: murA (GH975_10485).
6. UDP-N-acetyl-3-(1-carboxyvinyl)-D-glucosamine => UDP-N-acetylmuramate. UDP-N-acetylmuramate + NAD+ <=> UDP-N-acetyl-3-(1-carboxyvinyl)-D-glucosamine + NADH + H+ (R03191, EC 1.3.1.98). Catalysed by UDP-N-acetylmuramate dehydrogenase: murB (GH975_04285). Alternatively: UDP-N-acetylmuramate + NADP+ <=> UDP-N-acetyl-3-(1-carboxyvinyl)-D-glucosamine + NADPH + H+ (R03192, EC 1.3.1.98). Catalysed by UDP-N-acetylmuramate dehydrogenase: murB.

UDP-Glc biosynthesis, Glc => UDP-Glc (module M00549, complete in this genome):
1. alpha-D-Glucose => alpha-D-Glucose 6-phosphate. ATP + alpha-D-Glucose <=> ADP + alpha-D-Glucose 6-phosphate (R01786, EC 2.7.1.2). Catalysed by glucokinase: glk (GH975_04055).
2. alpha-D-Glucose 6-phosphate <=> D-Glucose 1-phosphate. D-Glucose 1-phosphate <=> alpha-D-Glucose 6-phosphate (R00959, EC 5.4.2.2). Catalysed by phosphomannomutase / phosphoglucomutase: GH975_01000.
3. D-Glucose 1-phosphate <=> UDP-glucose. UTP + D-Glucose 1-phosphate <=> Diphosphate + UDP-glucose (R00289, EC 2.7.7.9). Catalysed by UTP--glucose-1-phosphate uridylyltransferase: galU (GH975_07965).

UDP-Gal biosynthesis, Gal => UDP-Gal (module M00554, complete in this genome):
1. alpha-D-Galactose => alpha-D-Galactose 1-phosphate. ATP + alpha-D-Galactose <=> ADP + alpha-D-Galactose 1-phosphate (R01092, EC 2.7.1.6). Catalysed by galactokinase: galK (GH975_11365).
2. alpha-D-Galactose 1-phosphate <=> UDP-alpha-D-galactose. UDP-glucose + alpha-D-Galactose 1-phosphate <=> D-Glucose 1-phosphate + UDP-alpha-D-galactose (R00955, EC 2.7.7.12). Catalysed by UDPglucose--hexose-1-phosphate uridylyltransferase: galT (GH975_11360).

Further reactions:
* 1,6-Anhydro-N-acetyl-beta-muramate => N-Acetylmuramic acid 6-phosphate. ATP + 1,6-Anhydro-N-acetyl-beta-muramate + H2O <=> ADP + N-Acetylmuramic acid 6-phosphate (R12755, EC 2.7.1.170). Catalysed by anhydro-N-acetylmuramic acid kinase: GH975_11115.
* UDP-glucose => UDP-glucuronate. UDP-glucose + H2O + 2 NAD+ <=> UDP-glucuronate + 2 NADH + 2 H+ (R00286, EC 1.1.1.22). Catalysed by UDPglucose 6-dehydrogenase: GH975_00330.
* D-Mannose 6-phosphate <=> D-Mannose 1-phosphate (R01818, EC 5.4.2.8). Catalysed by phosphomannomutase / phosphoglucomutase: GH975_01000.
* UDP-glucose <=> UDP-alpha-D-galactose (R00291, EC 5.1.3.2). Catalysed by UDP-glucose 4-epimerase: galE (GH975_04730).
* D-Glucosamine => D-Glucosamine 6-phosphate. ATP + D-Glucosamine <=> ADP + D-Glucosamine 6-phosphate (R01961, EC 2.7.1.8). Catalysed by glucosamine kinase: GH975_10195.
* Chitobiose => N-Acetyl-D-glucosamine. Chitobiose + H2O <=> 2 N-Acetyl-D-glucosamine (R00022, EC 3.2.1.52). Catalysed by beta-N-acetylhexosaminidase: GH975_01975.
* alpha-D-Glucose 6-phosphate <=> beta-D-Fructose 6-phosphate (R02740, EC 5.3.1.9). Catalysed by glucose-6-phosphate isomerase: GH975_04695.
* alpha-D-Glucose 6-phosphate <=> D-Fructose 6-phosphate (R13199, EC 5.3.1.9). Catalysed by glucose-6-phosphate isomerase: GH975_04695.
* D-Fructose => D-Fructose 6-phosphate. ATP + D-Fructose <=> ADP + D-Fructose 6-phosphate (R00760, EC 2.7.1.4). Catalysed by fructokinase: GH975_04690.

Other genes on the map:
* GH975_09320: 2Fe-2S iron-sulfur cluster binding domain-containing protein [K00523; EC 1.17.1.1]

Modules complete in this genome:
* UDP-Glc biosynthesis, Glc => UDP-Glc (M00549)
* UDP-Gal biosynthesis, Gal => UDP-Gal (M00554)
* UDP-GlcNAc biosynthesis, prokaryotes, Fru-6P => UDP-GlcNAc (M00909)
* UDP-MurNAc biosynthesis, Fru-6P => UDP-MurNAc (M00995)
